Organism: Garicola koreensis. Proteins placed by automatic annotation (unreviewed entries).

Member: phosphatidylglycerol--prolipoprotein diacylglyceryl transferase (EC 2.5.1.145). Genes: lgt (FHX47_000949, A0A7W5XZC6)
  L-cysteinyl-[prolipoprotein] + a 1,2-diacyl-sn-glycero-3-phospho-(1'-sn-glycerol) = an S-1,2-diacyl-sn-glyceryl-L-cysteinyl-[prolipoprotein] + sn-glycerol 1-phosphate + H(+) [RHEA:56712]

Pathway: lipoprotein biosynthesis (diacylglyceryl transfer) (protein modification) in Garicola koreensis.
